One subsystem of Gut microbiome atlas model msp_1163, a genome-scale metabolic model of unclassified Ruminococcaceae (metagenomic species pangenome msp_1163): 3 reactions.
The model file names no subsystems; reactions are grouped by the subsystem or pathway that their identifiers have in BiGG, VMH, KEGG or MetaCyc, so a group may be only a fragment of its pathway.

reaction | equation | compartment | EC | gene rule | PMID
L-Leucine:2-oxoglutarate aminotransferase | 2-Oxoglutarate + L-Leucine <-> L-Glutamate + 4MOP | cytosol | 2.6.1.42, 2.6.1.6, 2.6.1.67 | - | -
L-Valine:2-oxoglutarate aminotransferase | 2-Oxoglutarate + L-Valine <-> L-Glutamate + 3-Methyl-2-oxobutanoate | cytosol | 2.6.1.42, 2.6.1.6 | - | -
L-Isoleucine:2-oxoglutarate aminotransferase | 2-Oxoglutarate + L-Isoleucine <-> L-Glutamate + 3MOP | cytosol | 2.6.1.42 | - | -

Subsystem: Valine, leucine and isoleucine degradation